Phosphatidylcholine biosynthesis in Microdochium bolleyi

Class: Phospholipid metabolism. Proteins placed by automatic annotation (unreviewed entries).

Member: phosphatidylethanolamine N-methyltransferase (EC 2.1.1.17). Genes: Micbo1qcDRAFT_237458 (A0A136IKP8)
  a 1,2-diacyl-sn-glycero-3-phosphoethanolamine + S-adenosyl-L-methionine = a 1,2-diacyl-sn-glycero-3-phospho-N-methylethanolamine + S-adenosyl-L-homocysteine + H(+) [RHEA:11164]
Member: phosphatidyl-N-methylethanolamine N-methyltransferase (EC 2.1.1.71). Genes: Micbo1qcDRAFT_5340 (A0A136JIY8)
  a 1,2-diacyl-sn-glycero-3-phospho-N-methylethanolamine + S-adenosyl-L-methionine = a 1,2-diacyl-sn-glycero-3-phospho-N,N-dimethylethanolamine + S-adenosyl-L-homocysteine + H(+) [RHEA:32735]
  a 1,2-diacyl-sn-glycero-3-phospho-N,N-dimethylethanolamine + S-adenosyl-L-methionine = a 1,2-diacyl-sn-glycero-3-phosphocholine + S-adenosyl-L-homocysteine + H(+) [RHEA:32739]
Other members. Genes: Micbo1qcDRAFT_211534 (A0A136JJG2)
